A KEGG organism pathway
Organism: Staphylococcus pettenkoferi (Prokaryotes > Bacteria > Bacilli > Staphylococcus)
The steps and any description are KEGG's general ones. This genome's genes are matched to them by orthology.

Reactions:
* L-Tyrosine => L-Tyrosyl-tRNA(Tyr). ATP + L-Tyrosine + tRNA(Tyr) <=> AMP + Diphosphate + L-Tyrosyl-tRNA(Tyr) (R02918, EC 6.1.1.1). Catalysed by tyrosyl-tRNA synthetase: CEP67_03095.
* L-Alanine => L-Alanyl-tRNA. ATP + L-Alanine + tRNA(Ala) <=> AMP + Diphosphate + L-Alanyl-tRNA (R03038, EC 6.1.1.7). Catalysed by alanyl-tRNA synthetase: CEP67_02560.
* L-Arginine => L-Arginyl-tRNA(Arg). ATP + L-Arginine + tRNA(Arg) <=> AMP + Diphosphate + L-Arginyl-tRNA(Arg) (R03646, EC 6.1.1.19). Catalysed by arginyl-tRNA synthetase: CEP67_10005.
* L-Asparaginyl-tRNA(Asn) => L-Aspartyl-tRNA(Asn). L-Asparaginyl-tRNA(Asn) + L-Glutamate + Orthophosphate + ADP <=> L-Aspartyl-tRNA(Asn) + L-Glutamine + ATP + H2O (R04212, EC 6.3.5.6). Catalysed by aspartyl-tRNA(Asn)/glutamyl-tRNA(Gln) amidotransferase subunit A: gatA (CEP67_03935); aspartyl-tRNA(Asn)/glutamyl-tRNA(Gln) amidotransferase subunit B: CEP67_03930; aspartyl-tRNA(Asn)/glutamyl-tRNA(Gln) amidotransferase subunit C: CEP67_03940.
* L-Cysteine => L-Cysteinyl-tRNA(Cys). ATP + L-Cysteine + tRNA(Cys) <=> AMP + Diphosphate + L-Cysteinyl-tRNA(Cys) (R03650, EC 6.1.1.16). Catalysed by cysteinyl-tRNA synthetase: CEP67_09490.
* L-Glutamate => L-Glutamyl-tRNA(Gln). ATP + L-Glutamate + tRNA(Gln) <=> AMP + Diphosphate + L-Glutamyl-tRNA(Gln) (R03651, EC 6.1.1.24). Catalysed by nondiscriminating glutamyl-tRNA synthetase: CEP67_09480.
* Glutaminyl-tRNA => L-Glutamyl-tRNA(Gln). Glutaminyl-tRNA + L-Glutamate + Orthophosphate + ADP <=> L-Glutamyl-tRNA(Gln) + L-Glutamine + ATP + H2O (R03905, EC 6.3.5.7). Catalysed by aspartyl-tRNA(Asn)/glutamyl-tRNA(Gln) amidotransferase subunit A: gatA; aspartyl-tRNA(Asn)/glutamyl-tRNA(Gln) amidotransferase subunit B: CEP67_03930; aspartyl-tRNA(Asn)/glutamyl-tRNA(Gln) amidotransferase subunit C: CEP67_03940.
* Glycine => Glycyl-tRNA(Gly). ATP + Glycine + tRNA(Gly) <=> AMP + Diphosphate + Glycyl-tRNA(Gly) (R03654, EC 6.1.1.14). Catalysed by glycyl-tRNA synthetase: CEP67_02300.
* L-Histidine => L-Histidyl-tRNA(His). ATP + L-Histidine + tRNA(His) <=> AMP + Diphosphate + L-Histidyl-tRNA(His) (R03655, EC 6.1.1.21). Catalysed by histidyl-tRNA synthetase: CEP67_02625.
* L-Isoleucine => L-Isoleucyl-tRNA(Ile). ATP + L-Isoleucine + tRNA(Ile) <=> AMP + Diphosphate + L-Isoleucyl-tRNA(Ile) (R03656, EC 6.1.1.5). Catalysed by isoleucyl-tRNA synthetase: CEP67_00665.
* L-Leucine => L-Leucyl-tRNA. ATP + L-Leucine + tRNA(Leu) <=> AMP + Diphosphate + L-Leucyl-tRNA (R03657, EC 6.1.1.4). Catalysed by leucyl-tRNA synthetase: CEP67_03225.
* L-Lysine => L-Lysyl-tRNA. ATP + L-Lysine + tRNA(Lys) <=> AMP + Diphosphate + L-Lysyl-tRNA (R03658, EC 6.1.1.6). Catalysed by lysyl-tRNA synthetase, class II: lysS (CEP67_09345).
* L-Methionine => L-Methionyl-tRNA. ATP + L-Methionine + tRNA(Met) <=> AMP + Diphosphate + L-Methionyl-tRNA (R03659, EC 6.1.1.10). Catalysed by methionyl-tRNA synthetase: CEP67_09185.
* L-Methionyl-tRNA + 10-Formyltetrahydrofolate <=> Tetrahydrofolate + N-Formylmethionyl-tRNA (R03940, EC 2.1.2.9). Catalysed by methionyl-tRNA formyltransferase: CEP67_00760.
* L-Phenylalanine => L-Phenylalanyl-tRNA(Phe). ATP + L-Phenylalanine + tRNA(Phe) <=> AMP + Diphosphate + L-Phenylalanyl-tRNA(Phe) (R03660, EC 6.1.1.20). Catalysed by phenylalanyl-tRNA synthetase alpha chain: CEP67_00490; phenylalanyl-tRNA synthetase beta chain: CEP67_00495.
* L-Proline => L-Prolyl-tRNA(Pro). ATP + L-Proline + tRNA(Pro) <=> AMP + Diphosphate + L-Prolyl-tRNA(Pro) (R03661, EC 6.1.1.15). Catalysed by prolyl-tRNA synthetase: CEP67_01005.
* L-Serine => L-Seryl-tRNA(Ser). ATP + L-Serine + tRNA(Ser) <=> AMP + Diphosphate + L-Seryl-tRNA(Ser) (R03662, EC 6.1.1.11). Catalysed by seryl-tRNA synthetase: CEP67_08590.
* L-Threonine => L-Threonyl-tRNA(Thr). ATP + L-Threonine + tRNA(Thr) <=> AMP + Diphosphate + L-Threonyl-tRNA(Thr) (R03663, EC 6.1.1.3). Catalysed by threonyl-tRNA synthetase: CEP67_02880.
* L-Tryptophan => L-Tryptophanyl-tRNA(Trp). ATP + L-Tryptophan + tRNA(Trp) <=> AMP + Diphosphate + L-Tryptophanyl-tRNA(Trp) (R03664, EC 6.1.1.2). Catalysed by tryptophanyl-tRNA synthetase: trpS (CEP67_11780).
* L-Valine => L-Valyl-tRNA(Val). ATP + L-Valine + tRNA(Val) <=> AMP + Diphosphate + L-Valyl-tRNA(Val) (R03665, EC 6.1.1.9). Catalysed by valyl-tRNA synthetase: CEP67_02790.
* L-Aspartate => L-Aspartyl-tRNA(Asp). tRNA(Asp) + L-Aspartate + ATP <=> L-Aspartyl-tRNA(Asp) + Diphosphate + AMP (R05577, EC 6.1.1.12). Catalysed by aspartyl-tRNA synthetase: CEP67_02620.
* L-Glutamate => L-Glutamyl-tRNA(Glu). tRNA(Glu) + L-Glutamate + ATP <=> L-Glutamyl-tRNA(Glu) + Diphosphate + AMP (R05578, EC 6.1.1.24). Catalysed by nondiscriminating glutamyl-tRNA synthetase: CEP67_09480.
* L-Serine => L-Seryl-tRNA(Sec). ATP + L-Serine + tRNA(Sec) <=> AMP + Diphosphate + L-Seryl-tRNA(Sec) (R08218, EC 6.1.1.11). Catalysed by seryl-tRNA synthetase: CEP67_08590.

Other genes on the map:
* CEP67_03670: tRNA-Ala [K14218]
* CEP67_03725: tRNA-Ala [K14218]
* CEP67_09390: tRNA-Ala [K14218]
* CEP67_00570: tRNA-Arg [K14219]
* CEP67_03680: tRNA-Arg [K14219]
* CEP67_09380: tRNA-Arg [K14219]
* CEP67_11150: tRNA-Arg [K14219]
* CEP67_03420: tRNA-Asn [K14220]
* CEP67_04845: tRNA-Asn [K14220]
* CEP67_11935: tRNA-Asn [K14220]
* CEP67_03440: tRNA-Asp [K14221]
* CEP67_03640: tRNA-Asp [K14221]
* CEP67_08545: tRNA-Asp [K14221]
* CEP67_03605: tRNA-Cys [K14222]
* CEP67_03610: tRNA-Gln [K14223]
* CEP67_04825: tRNA-Gln [K14223]
* CEP67_03415: tRNA-Glu [K14224]
* CEP67_04840: tRNA-Glu [K14224]
* CEP67_08540: tRNA-Glu [K14224]
* CEP67_03425: tRNA-Gly [K14225]
* CEP67_03600: tRNA-Gly [K14225]
* CEP67_03690: tRNA-Gly [K14225]
* CEP67_04315: tRNA-Gly [K14225]
* CEP67_09370: tRNA-Gly [K14225]
* CEP67_03430: tRNA-His [K14226]
* CEP67_03615: tRNA-His [K14226]
* CEP67_03730: tRNA-Ile [K14227]
* CEP67_09415: tRNA-Ile [K14227]
* CEP67_03595: tRNA-Leu [K14228]
* CEP67_03685: tRNA-Leu [K14228]
* CEP67_03695: tRNA-Leu [K14228]
* CEP67_04320: tRNA-Leu [K14228]
* CEP67_09375: tRNA-Leu [K14228]
* CEP67_03700: tRNA-Lys [K14229]
* CEP67_04820: tRNA-Lys [K14229]
* CEP67_09365: tRNA-Lys [K14229]
* CEP67_03445: tRNA-Met [K14230]
* CEP67_03645: tRNA-Met [K14230]
* CEP67_03660: tRNA-Met [K14230]
* CEP67_03665: tRNA-Met [K14230]
* CEP67_03435: tRNA-Phe [K14231]
* CEP67_03635: tRNA-Phe [K14231]
* CEP67_03675: tRNA-Pro [K14232]
* CEP67_09385: tRNA-Pro [K14232]
* CEP67_03410: tRNA-Ser [K14233]
* CEP67_03650: tRNA-Ser [K14233]
* CEP67_03655: tRNA-Ser [K14233]
* CEP67_09040: tRNA-Ser [K14233]
* CEP67_11930: tRNA-Ser [K14233]
* CEP67_03630: tRNA-Thr [K14234]
* CEP67_03705: tRNA-Thr [K14234]
* CEP67_09360: tRNA-Thr [K14234]
* CEP67_03620: tRNA-Trp [K14235]
* CEP67_03625: tRNA-Tyr [K14236]
* CEP67_04830: tRNA-Tyr [K14236]
* CEP67_03710: tRNA-Val [K14237]
* CEP67_04835: tRNA-Val [K14237]
* CEP67_09355: tRNA-Val [K14237]

The pathway described above: Aminoacyl-tRNA biosynthesis - Staphylococcus pettenkoferi
KEGG pathway spet00970
Class: Genetic Information Processing > Translation
